# Glycine, serine and threonine metabolism - Gardnerella swidsinskii
KEGG pathway gsw00260
Organism: Gardnerella swidsinskii (Prokaryotes > Bacteria > Actinomycetota > Gardnerella)
The steps and any description are KEGG's general ones. This genome's genes are matched to them by orthology.
Class: Metabolism > Amino acid metabolism

Threonine biosynthesis, aspartate => homoserine => threonine (module M00018, complete in this genome):
1) L-Aspartate => 4-Phospho-L-aspartate. ATP + L-Aspartate <=> ADP + 4-Phospho-L-aspartate (R00480, EC 2.7.2.4). Catalysed by aspartate kinase: K9E37_03740.
2) 4-Phospho-L-aspartate => L-Aspartate 4-semialdehyde. L-Aspartate 4-semialdehyde + Orthophosphate + NADP+ <=> 4-Phospho-L-aspartate + NADPH + H+ (R02291, EC 1.2.1.11). Catalysed by aspartate-semialdehyde dehydrogenase: K9E37_03750.
3) L-Aspartate 4-semialdehyde <=> L-Homoserine. L-Homoserine + NAD+ <=> L-Aspartate 4-semialdehyde + NADH + H+ (R01773, EC 1.1.1.3). Catalysed by homoserine dehydrogenase: K9E37_02565. Alternatively: L-Homoserine + NADP+ <=> L-Aspartate 4-semialdehyde + NADPH + H+ (R01775, EC 1.1.1.3). Catalysed by homoserine dehydrogenase: K9E37_02565.
4) L-Homoserine => O-Phospho-L-homoserine. ATP + L-Homoserine <=> ADP + O-Phospho-L-homoserine (R01771, EC 2.7.1.39). Catalysed by homoserine kinase: thrB (K9E37_02560).
5) O-Phospho-L-homoserine => L-Threonine. O-Phospho-L-homoserine + H2O <=> L-Threonine + Orthophosphate (R01466, EC 4.2.3.1). Catalysed by threonine synthase: thrC (K9E37_01445).

Further reactions:
* L-Serine => Pyruvate. L-Serine <=> Pyruvate + Ammonia (R00220, EC 4.3.1.17). Catalysed by L-serine dehydratase: K9E37_05965.
* O-Phospho-L-serine => L-Serine. O-Phospho-L-serine + H2O <=> L-Serine + Orthophosphate (R00582, EC 3.1.3.3). Catalysed by phosphoserine phosphatase: serB (K9E37_01100).
* L-Serine => L-Tryptophan. L-Serine + Indoleglycerol phosphate <=> L-Tryptophan + D-Glyceraldehyde 3-phosphate + H2O (R02722, EC 4.2.1.20). Catalysed by tryptophan synthase beta chain: trpB (K9E37_03130).
* 2-Phospho-D-glycerate <=> 3-Phospho-D-glycerate (R01518, EC 5.4.2.11). Catalysed by 2,3-bisphosphoglycerate-dependent phosphoglycerate mutase: K9E37_05070.

Modules complete in this genome:
* Threonine biosynthesis, aspartate => homoserine => threonine (M00018)
